Organism: Aegilops tauschii
Source: MapMan bin assignment (PLAZA 5.0)

Genes assigned to this bin (2):
- AET2Gv20409500
- AET7Gv20918400

MapMan bin: Solute transport > carrier-mediated transport > DMT superfamily > NST-TPT group > nucleotide sugar transporter (CSTLP)
Identifier: 24.2.1.1.7
Parent bin: Solute transport > carrier-mediated transport > DMT superfamily > NST-TPT group
